# Protein processing in endoplasmic reticulum - Flavihumibacter rivuli
KEGG pathway flv04141
Organism: Flavihumibacter rivuli (Prokaryotes > Bacteria > Bacteroidota > Flavihumibacter)
Genes are placed on KEGG's reference pathway by orthology. The organism may not use every step.
Only part of this genome's gene assignments is listed here.
Class: Genetic Information Processing > Folding, sorting and degradation

Genes
  htpG (KJS94_00410): molecular chaperone HtpG [K04079]
